Alternate Carbon Metabolism in Chlorobium phaeovibrioides DSM 265
Subsystem of EMBL GEMs Chlorobium phaeovibrioides DSM 265, a genome-scale metabolic model of Chlorobium phaeovibrioides DSM 265. It holds 35 reactions and 25 genes.
The model file names no subsystems; reactions are grouped by the subsystem or pathway that their identifiers have in BiGG, VMH, KEGG or MetaCyc, so a group may be only a fragment of its pathway.

1. S-Propane-1,2-diol facilitated transport (12PPDt)
   (S)-Propane-1,2-diol [extracellular space] <-> (S)-Propane-1,2-diol [cytosol]

2. Lacaldehyde reductase (S-propane-1,2-diol forming) (LCARS), EC 1.1.1.77
   H+ + L-Lactaldehyde + NADH <-> (S)-Propane-1,2-diol + NAD+  (cytosol)
   Genes: WP_011890165.1 or WP_011890194.1

3. Arabinose-5-phosphate isomerase (A5PISO), EC 5.3.1.13
   D-Ribulose 5-phosphate <-> D-Arabinose 5-phosphate  (cytosol)
   Genes: WP_041470219.1

4. Acetate-CoA ligase (ADP-forming) (ACCOAL), EC 6.2.1.13
   ATP + CoA + Propionate (n-C3:0) -> ADP + Phosphate + Propanoyl-CoA  (cytosol)

5. Pyruvate synthase (POR3b)
   2-Oxobutanoate + CoA + Ferredoxin (oxidized form 4:2) <-> CO2 + H+ + Propanoyl-CoA + Ferredoxin (reduced form 4:2)  (cytosol)

6. 4-methyl-2-oxopentaoate dehydrogenase (ferredoxin) (VOR1b)
   4-Methyl-2-oxopentanoate + CoA + Ferredoxin (oxidized form 4:2) <-> CO2 + H+ + Isovaleryl-CoA + Ferredoxin (reduced form 4:2)  (cytosol)

7. 3-oxoacid CoA-transferase (Succinyl-CoA: 3-methylbutanoate) (OCOAT2r)
   Succinyl-CoA + 3-Methylbutanoic acid <-> Succinate + Isovaleryl-CoA  (cytosol)

8. N-acetylmuramate 6-phosphate hydrolase (ACM6PH), EC 4.2.1.126
   N-acetylmuramate 6-phosphate + H2O -> N-Acetyl-D-glucosamine 6-phosphate + D-Lactate  (cytosol)

9. N-acetylmannosamine 6-phosphate epimerase (AMANAPEr), EC 5.1.3.9
   N-Acetyl-D-mannosamine 6-phosphate <-> N-Acetyl-D-glucosamine 6-phosphate  (cytosol)

10. Alcohol dehydrogenase (methanol) (ALCD1), EC 1.1.1.244
   Methanol + NAD+ <-> Formaldehyde + H+ + NADH  (cytosol)
   Genes: WP_011890165.1

11. Alcohol dehydrogenase (butanol) (ALCD4), EC 1.1.1, 1.1.1.-
   NAD+ + Butanol <-> Butanal + H+ + NADH  (cytosol)
   Genes: WP_011890165.1

12. N-acetyl-D-mannosamine kinase (AMANK), EC 2.7.1.60
   N-Acetyl-D-mannosamine + ATP -> N-Acetyl-D-mannosamine 6-phosphate + ADP + H+  (cytosol)
   Genes: WP_011890646.1

13. L-fucose isomerase (ARABDI), EC 5.3.1.3
   D Arabinose <-> D-Ribulose  (cytosol)
   Genes: WP_011890563.1

14. 3,5-cyclic-nucleotide phosphodiesterase (CDGUNPD)
   H2O + Cyclic diguanosine monophosphate -> H+ + 5-Phosphoguanylyl(3->5)guanosine  (cytosol)
   Genes: WP_011890248.1 or WP_011890522.1 or WP_011890885.1

15. Glycerol-3-phosphate dehydrogenase (NADP) (G3PD2), EC 1.1.1.94
   Glycerol 3-phosphate + NADP+ <-> Dihydroxyacetone phosphate + H+ + NADPH  (cytosol)
   Genes: WP_011890932.1

16. Alkaline phosphatase (ALKP), EC 3.1.3.2
   Dihydroxyacetone phosphate + H2O -> Dihydroxyacetone + Phosphate  (cytosol)
   Genes: WP_011890958.1

17. Tagatose-bisphosphate aldolase (TGBPA), EC 4.1.2.40
   D-Tagatose 1,6-biphosphate <-> Dihydroxyacetone phosphate + Glyceraldehyde 3-phosphate  (cytosol)

18. Galactitol-1-phosphate dehydrogenase (GLTPD), EC 1.1.1.251, 1.1.1.
   Galactitol 1-phosphate + NAD+ <-> H+ + NADH + D-Tagatose 6-phosphate  (cytosol)

19. Phosphofructokinase (PFK_2), EC 2.7.1.56
   ATP + D-Tagatose 6-phosphate -> ADP + H+ + D-Tagatose 1,6-biphosphate  (cytosol)
   Genes: WP_011890624.1 or WP_041470232.1

20. Ketoinositol reductase (INOSR)
   Myo-Inositol + NADP+ <-> H+ + NADPH + 2-Inosose  (cytosol)

21. 2-methylcitrate dehydratase (MCITD), EC 4.2.1.79
   2-Methylcitrate -> Cis-2-Methylaconitate + H2O  (cytosol)

22. 2-methylisocitrate dehydratase (MICITDr), EC 4.2.1.99
   Cis-2-Methylaconitate + H2O <-> Methylisocitrate  (cytosol)
   Genes: WP_011889848.1

23. Methylmalonyl-CoA mutase (MMM)
   Succinyl-CoA -> (S)-Methylmalonyl-CoA  (cytosol)
   Genes: WP_011890277.1

24. Methylmalonyl-CoA decarboxylase (MMCD), EC 4.1.1.9
   H+ + (S)-Methylmalonyl-CoA -> CO2 + Propanoyl-CoA  (cytosol)

25. Methylmalonyl-CoA epimerase (MME), EC 5.1.99.1
   (R)-Methylmalonyl-CoA <-> (S)-Methylmalonyl-CoA  (cytosol)
   Genes: WP_011890275.1

26. Methylmalonyl-CoA mutase (MMM2), EC 5.4.99.2
   Succinyl-CoA -> (R)-Methylmalonyl-CoA  (cytosol)
   Genes: WP_011890277.1 or (WP_011890276.1 and WP_011890277.1)

27. Maltose trehalose isomerase (MTI), EC 5.4.99.16
   Trehalose <-> Maltose  (cytosol)
   Genes: WP_011890905.1

28. Phosphoglycolate phosphatase (PGLYCP), EC 3.1.3.18
   2-Phosphoglycolate + H2O -> Glycolate + Phosphate  (cytosol)
   Genes: WP_011890242.1

29. Phosphoglucomutase (PGMT), EC 5.4.2.5
   D-Glucose 1-phosphate <-> D-Glucose 6-phosphate  (cytosol)
   Genes: WP_011890755.1 or WP_011890964.1

30. Phosphomannomutase (PMANM), EC 5.4.2.8
   D-Mannose 1-phosphate <-> D-Mannose 6-phosphate  (cytosol)
   Genes: WP_011890755.1 or WP_011890775.1 or WP_011890882.1

31. Mannose-6-phosphate isomerase (MAN6PI), EC 5.3.1.8
   D-Mannose 6-phosphate <-> D-Fructose 6-phosphate  (cytosol)
   Genes: WP_011890252.1 or WP_011890882.1

32. Phosphopentomutase (PPM), EC 5.4.2, 5.4.2.2, 5.4.2.7
   Alpha-D-Ribose 1-phosphate <-> Alpha-D-Ribose 5-phosphate  (cytosol)
   Genes: WP_011890755.1

33. Ribokinase (RBK), EC 2.7.1.15
   ATP + D-Ribose -> ADP + H+ + Alpha-D-Ribose 5-phosphate  (cytosol)

34. UDPglucose 4-epimerase (UDPG4E), EC 5.1.3.2
   UDPglucose <-> UDPgalactose  (cytosol)
   Genes: WP_011889722.1 or WP_011890520.1

35. Xylose isomerase (XYLI2), EC 5.3.1.5
   D-Glucose <-> D-Fructose  (cytosol)